Disease: extrahepatic bile duct carcinoma
Species: Mus musculus
Database: Rat Genome Database disease ontology annotations
Description: A cholangiocarcinoma that arises from the extrahepatic bile ducts.
Identifier: DOID:4682
Synonyms: carcinoma of extrahepatic bile duct; extrahepatic bile duct cancer
Parent terms: is a cholangiocarcinoma
Child terms with annotated genes: extrahepatic bile duct adenocarcinoma (4)
Evidence codes: ISO sequence orthology

Genes annotated directly (1):
- Xpo1 (exportin 1): disease progression, ISO PMID:27279267

Further genes annotated to more specific terms (4):
Bap1, Pbrm1, Rac1, Slc7a5
